# Protein export - Chloracidobacterium thermophilum
KEGG pathway ctm03060
Organism: Chloracidobacterium thermophilum (Prokaryotes > Bacteria > Acidobacteriota > Chloracidobacterium)
Derived from the reference map by orthology, which does not show that the pathway is active here.
Class: Genetic Information Processing > Folding, sorting and degradation

[Genes]
- Cabther_A0235: preprotein translocase, SecE subunit, bacterial [K03073]
- Cabther_A2191: protein translocase, SecG subunit [K03075]
- Cabther_A0125: protein-export membrane protein SecD [K03072]
- Cabther_A0126: protein-export membrane protein SecF [K03074]
- Cabther_A0392: preprotein translocase, YajC subunit [K03210]
- Cabther_A0718: membrane protein insertase, YidC/Oxa1 family, C-terminal domain protein [K03217]
- Cabther_A0779: protein translocase subunit secA [K03070; EC 7.4.2.8]
- Cabther_A1880: signal recognition particle subunit FFH/SRP54 (srp54) [K03106; EC 3.6.5.4]
- Cabther_A1338: signal recognition particle-docking protein FtsY [K03110]
- Cabther_A2185: Oxyanion-translocating ATPase [K01551; EC 7.3.2.7, 7.3.-.-]
- Cabther_A1764: arsenite-activated ATPase (arsA) [K01551; EC 7.3.2.7, 7.3.-.-]
- Cabther_A1464: Oxyanion-translocating ATPase [K01551; EC 7.3.2.7, 7.3.-.-]
- Cabther_A0872: twin arginine-targeting protein translocase, TatA/E family [K03116]
- Cabther_A2016: Sec-independent protein secretion pathway component [K03117]
- Cabther_A2015: Twin arginine targeting (Tat) protein translocase TatC [K03118]
- Cabther_A1378: signal peptidase I, bacterial type [K03100; EC 3.4.21.89]
- Cabther_A0774: signal peptidase I, bacterial type [K03100; EC 3.4.21.89]
- Cabther_A0438: lipoprotein signal peptidase [K03101; EC 3.4.23.36]
- Cabther_B0649: Peptidase S24-like protein [K13280; EC 3.4.21.89]
- Cabther_A0670: Peptidase S24-like protein [K13280; EC 3.4.21.89]
